Organism: Fusarium duplospermum. Proteins placed by automatic annotation (unreviewed entries).

Sub-pathway: acetoacetate from (S)-3-hydroxy-3-methylglutaryl-CoA
Step 1 of 1: hydroxymethylglutaryl-CoA lyase (EC 4.1.3.4). Genes: CEP54_013752 (A0A428P0R7), CEP54_009390 (A0A428PR25)
  (3S)-3-hydroxy-3-methylglutaryl-CoA = acetoacetate + acetyl-CoA [RHEA:24404]

Pathway: (S)-3-hydroxy-3-methylglutaryl-CoA degradation (metabolic intermediate metabolism) in Fusarium duplospermum.
